# Tyrosine metabolism - Micrococcus lylae
KEGG pathway mly00350
Organism: Micrococcus lylae (Prokaryotes > Bacteria > Actinomycetota > Micrococcus)
Projected from a reference pathway through KEGG orthologs, so not all of it need apply to this organism.
Only part of this genome's gene assignments is listed here.
Class: Metabolism > Amino acid metabolism

## Reactions
  L-Tyrosine <=> 3-(4-Hydroxyphenyl)pyruvate. L-Tyrosine + 2-Oxoglutarate <=> 3-(4-Hydroxyphenyl)pyruvate + L-Glutamate (R00734, EC 2.6.1.1, 2.6.1.9). Catalysed by aspartate aminotransferase: CJ228_006275; histidinol-phosphate aminotransferase: CJ228_001465, CJ228_007655.
  2-Hydroxy-5-carboxymethylmuconate semialdehyde <=> 5-Carboxymethyl-2-hydroxymuconate. 2-Hydroxy-5-carboxymethylmuconate semialdehyde + NAD+ + H2O <=> 5-Carboxymethyl-2-hydroxymuconate + NADH + H+ (R04418, EC 1.2.1.60). Catalysed by 5-carboxymethyl-2-hydroxymuconic-semialdehyde dehydrogenase: hpaE (CJ228_007605).
  3,4-Dihydroxy-L-phenylalanine => Dopamine. 3,4-Dihydroxy-L-phenylalanine <=> Dopamine + CO2 (R02080, EC 4.1.1.28). Catalysed by aromatic-L-amino-acid/L-tryptophan decarboxylase: CJ228_002915.
  L-Tyrosine => Tyramine. L-Tyrosine <=> Tyramine + CO2 (R00736, EC 4.1.1.28). Catalysed by aromatic-L-amino-acid/L-tryptophan decarboxylase: CJ228_002915.
  Tyramine => 4-Hydroxyphenylacetaldehyde. Tyramine + H2O + Oxygen <=> 4-Hydroxyphenylacetaldehyde + Ammonia + Hydrogen peroxide (R02382, EC 1.4.3.21). Catalysed by primary-amine oxidase: CJ228_007790.
  3-Fumarylpyruvate => Pyruvate + Fumarate. 3-Fumarylpyruvate + H2O <=> Fumarate + Pyruvate (R01085, EC 3.7.1.5). Catalysed by acylpyruvate hydrolase: CJ228_011625.
  2,4-Dihydroxyhept-2-enedioate => Succinate semialdehyde. Succinate semialdehyde + Pyruvate <=> 2,4-Dihydroxyhept-2-enedioate (R01647, EC 4.1.2.52). Catalysed by 4-hydroxy-2-oxoheptanedioate aldolase: CJ228_007635.
  Succinate semialdehyde => Succinate. Succinate semialdehyde + NAD+ + H2O <=> Succinate + NADH + H+ (R00713, EC 1.2.1.16). Catalysed by succinate-semialdehyde dehydrogenase / glutarate-semialdehyde dehydrogenase: CJ228_000495, CJ228_001870, CJ228_002920, CJ228_009525.
  Succinate semialdehyde => Succinate. Succinate semialdehyde + NADP+ + H2O <=> Succinate + NADPH + H+ (R00714, EC 1.2.1.16, 1.2.1.79). Catalysed by succinate-semialdehyde dehydrogenase / glutarate-semialdehyde dehydrogenase: CJ228_000495, CJ228_001870, CJ228_002920, CJ228_009525.
  Dopamine => 3,4-Dihydroxyphenylacetaldehyde. Dopamine + H2O + Oxygen <=> 3,4-Dihydroxyphenylacetaldehyde + Ammonia + Hydrogen peroxide (R04300, EC 1.4.3.21). Catalysed by primary-amine oxidase: CJ228_007790.
  3,4-Dihydroxyphenylethyleneglycol <=> 3,4-Dihydroxymandelaldehyde. 3,4-Dihydroxyphenylethyleneglycol + NAD+ <=> 3,4-Dihydroxymandelaldehyde + NADH + H+ (R04880, EC 1.1.1.1). Catalysed by alcohol dehydrogenase, propanol-preferring: adhP (CJ228_008325).
